Organism: Lolium perenne

Inferred computationally, by protein orthology, from the curated rice pathway; names of forms and residue numbers follow that pathway's proteins.

Steps in order:

1. Methionine adenosyltransferase
Reaction: L-Met + ATP + H2O -> AdoMet + Pi + PPi
Compartment: cytosol
Catalysed by: S-adenosylmethionine synthetases, methionine adenosyltransferase activity (EC 2.5.1.6)
Where:
  L-Met = L-methionine zwitterion
  AdoMet = S-adenosyl-L-methionine zwitterion
  S-adenosylmethionine synthetases = any of KYUSg_chr3.19923, Homologues of S-adenosylmethionine synthetase (LOC_OS01G22010.1)
  Homologues of S-adenosylmethionine synthetase (LOC_OS01G22010.1) = any of LOC127327031, LOC127327149
Next: step 2

2. 1-aminocyclopropane-1-carboxylate synthase
Reaction: AdoMet -> 5'-methylthioadenosine + 1-aminocyclopropane-1-carboxylate
Compartment: cytosol
Catalysed by: aminocyclopropane carboxylate synthetase, 1-aminocyclopropane-1-carboxylate synthase activity (EC 4.4.1.14)
Where:
  5'-methylthioadenosine = 5'-S-methyl-5'-thioadenosine
  1-aminocyclopropane-1-carboxylate = 1-aminocyclopropanecarboxylic acid
  aminocyclopropane carboxylate synthetase = any of LOC127336444, LOC127341503, LOC127293061
Next: step 3
Leads on, in another pathway, to: Methylthioadenosine nucleosidase

3. 1-aminocyclopropane-1-carboxylate oxidase
Reaction: 1-aminocyclopropane-1-carboxylate + AscH- + O2 -> CO2 + H2O + L-dehydro-ascorbate + ethylene + HCN
Compartment: cytosol
Catalysed by: Homologues of 1-aminocyclopropane-1-carboxylate oxidase protein (LOC_OS09G27820.1), 1-aminocyclopropane-1-carboxylate oxidase activity (EC 1.14.17.4)
Where:
  AscH- = L-ascorbate
  ethylene = ethene
  HCN = hydrogen cyanide
  Homologues of 1-aminocyclopropane-1-carboxylate oxidase protein (LOC_OS09G27820.1) = any of LOC127301787, LOC127301789

Members (8): KYUSg_chr3.19923, LOC127293061, LOC127301787, LOC127301789, LOC127327031, LOC127327149, LOC127336444, LOC127341503

Name of the pathway: Ethylene biosynthesis from methionine
Plant Reactome R-LPR-1119334; GO: ethylene biosynthetic process (GO:0009693)

Parent pathway: Ethylene biosynthesis and signaling